Pathway: Biosynthesis of siderophore group nonribosomal peptides - Vibrio cholerae O1 O395
KEGG pathway vco01053
Organism: Vibrio cholerae O1 O395 (Prokaryotes > Bacteria > other Gammaproteobacteria > Vibrio)
Projected from a reference pathway through KEGG orthologs, so not all of it need apply to this organism.
Class: Metabolism > Metabolism of terpenoids and polyketides

Reactions:
* Chorismate <=> Isochorismate (R01717, EC 5.4.4.2). Catalysed by isochorismate synthase: vibC (VC0395_A0302); menaquinone-specific isochorismate synthase: menF (VC0395_A1562).
* Isochorismate => (2S,3S)-2,3-Dihydro-2,3-dihydroxybenzoate. Isochorismate + H2O <=> (2S,3S)-2,3-Dihydro-2,3-dihydroxybenzoate + Pyruvate (R03037, EC 3.3.2.1). Catalysed by bifunctional isochorismate lyase / aryl carrier protein: vibB (VC0395_A0300).
* (2S,3S)-2,3-Dihydro-2,3-dihydroxybenzoate => 2,3-Dihydroxybenzoate. (2S,3S)-2,3-Dihydro-2,3-dihydroxybenzoate + NAD+ <=> 2,3-Dihydroxybenzoate + NADH + H+ (R01505, EC 1.3.1.28). Catalysed by 2,3-dihydro-2,3-dihydroxybenzoate dehydrogenase: VC0395_A0303.
* 2,3-Dihydroxybenzoate => Enterochelin. 6 ATP + 3 2,3-Dihydroxybenzoate + 3 L-Serine <=> Enterochelin + 6 AMP + 6 Diphosphate (R07644, EC 6.3.2.14). Catalysed by bifunctional isochorismate lyase / aryl carrier protein: vibB; enterobactin synthetase component D / holo-[acyl-carrier protein] synthase: vibD (VC0395_A0309); 2,3-dihydroxybenzoate---[aryl-carrier protein] ligase: vibE (VC0395_A0301); L-serine---[L-seryl-carrier protein] ligase: VC0395_A1182.

Other genes on the map:
* vibH (VC0395_A0304): vibriobactin synthetase, amide synthase subunit VibH [K04778]
* vibF (VC0395_A1801): nonribosomal peptide synthetase VibF [K12237]

Compounds on the reference map, across all species:
Citrate; 2,3-Dihydroxybenzoate; 3,4-Dihydroxybenzoate; Chorismate; Spermidine; Salicylate; Isochorismate; 3-Dehydroshikimate; (2S,3S)-2,3-Dihydro-2,3-dihydroxybenzoate; Enterochelin; Vibriobactin; Pyochelin; Yersiniabactin; Mycobactin S; Corynebactin; Myxochelin A; Myxochelin B; 3,4-Dihydroxybenzoyl-[aryl-carrier protein]; (3,4-Dihydroxybenzoyl)adenylate; N-Citryl-spermidine; N1-(3,4-Dihydroxybenzoyl)-N8-citryl spermidine; N8,N'8-Citryl-bis(spermidine); N1-(3,4-Dihydroxybenzoyl)-N8,N'8-citryl-bis(spermidine); Petrobactin

Related pathways:
* Phenylalanine, tyrosine and tryptophan biosynthesis
